Ribosome biogenesis in eukaryotes - Paralichthys olivaceus (Japanese flounder)
KEGG pathway pov03008
Organism: Paralichthys olivaceus (Japanese flounder) (Eukaryotes > Animals > Fishes > other Teleostei)
Derived from the reference map by orthology, which does not show that the pathway is active here.
Class: Genetic Information Processing > Translation

## Genes
pop1 (109632051): ribonuclease P/MRP protein subunit POP1 [K01164; EC 3.1.26.5]
109629263: casein kinase II subunit alpha [K03097; EC 2.7.11.1]
109633504: casein kinase II subunit alpha-like [K03097; EC 2.7.11.1]
csnk2a2b (109644209): casein kinase II subunit alpha' [K03097; EC 2.7.11.1]
csnk2a2a (109646593): casein kinase II subunit alpha'-like [K03097; EC 2.7.11.1]
109633363: casein kinase II subunit beta-like [K03115]
csnk2b (109639166): casein kinase II subunit beta [K03115]
eif6 (109643679): eukaryotic translation initiation factor 6 [K03264]
pop5 (109633824): ribonuclease P/MRP protein subunit POP5 [K03537; EC 3.1.26.5]
pop4 (109624728): ribonuclease P protein subunit POP4 [K03538; EC 3.1.26.5]
rpp30 (109643892): ribonuclease P/MRP protein subunit RPP1 [K03539; EC 3.1.26.5]
109643147: ribonuclease 3-like [K03685; EC 3.1.26.3]
gtpbp4 (109640940): nucleolar GTP-binding protein [K06943]
riok1 (109645492): serine/threonine-protein kinase RIO1 isoform X1 [K07178; EC 2.7.11.1]
riok2 (109638032): serine/threonine-protein kinase RIO2 [K07179; EC 2.7.11.1]
nmd3 (109629950): 60S ribosomal export protein NMD3 [K07562]
ran (109628339): GTP-binding nuclear protein Ran [K07936]
rcl1 (109626448): RNA 3'-terminal phosphate cyclase-like protein [K11108]
gar1 (109626063): H/ACA ribonucleoprotein complex subunit 1 [K11128]
nhp2 (109642834): H/ACA ribonucleoprotein complex subunit 2 [K11129]
nop10 (109644994): H/ACA ribonucleoprotein complex subunit 3 [K11130]
dkc1 (109644485): H/ACA ribonucleoprotein complex subunit 4 [K11131; EC 5.4.99.-]
nob1 (109647228): RNA-binding protein NOB1 [K11883]
xrn1 (109643207): 5'-3' exoribonuclease 1 [K12618; EC 3.1.13.-]
snu13b (109626638): U4/U6 small nuclear ribonucleoprotein SNU13 [K12845]
rexo2 (109642164): oligoribonuclease, mitochondrial isoform X1 [K13288; EC 3.1.-.-]
nxf1a (109640031): nuclear RNA export factor 1 isoform X1 [K14284]
nxt2 (109647530): NTF2-related export protein 2-like [K14285]
xpo1b (109634437): exportin-1 isoform X1 [K14290]
xpo1a (109641853): exportin-1-like [K14290]
nat10 (109624517): N-acetyltransferase 10 [K14521; EC 2.3.1.-]
rpp38 (109633508): ribonucleases P/MRP protein subunit RPP38 [K14523; EC 3.1.26.5]
pop7 (109639699): ribonuclease P/MRP protein subunit RPP20 [K14527; EC 3.1.26.5]
rpp40 (109645493): ribonucleases P/MRP protein subunit RPP40 [K14530; EC 3.1.26.5]
efl1 (109625086): ribosome assembly protein 1 [K14536; EC 3.6.5.-]
gnl2 (109633476): nuclear GTP-binding protein [K14537]
gnl3 (109628852): nuclear GTP-binding protein [K14538]
gnl3l (109628989): nuclear GTP-binding protein [K14538]
lsg1 (109625891): large subunit GTPase 1 [K14539; EC 3.6.1.-]
nol6 (109633827): U3 small nucleolar RNA-associated protein 22 [K14544]
rrp7a (109641569): ribosomal RNA-processing protein 7 [K14545]
wdr43 (109628155): U3 small nucleolar RNA-associated protein 5 [K14546]
utp4 (109647498): U3 small nucleolar RNA-associated protein 4 [K14548]
utp15 (109637089): U3 small nucleolar RNA-associated protein 15 [K14549]
wdr75 (109637347): NET1-associated nuclear protein 1 (U3 small nucleolar RNA-associated protein 17) [K14552]
utp18 (109645374): U3 small nucleolar RNA-associated protein 18 [K14553]
wdr36 (109642281): U3 small nucleolar RNA-associated protein 21 [K14554]
tbl3 (109638688): U3 small nucleolar RNA-associated protein 13 [K14555]
wdr3 (109637955): U3 small nucleolar RNA-associated protein 12 [K14556]
utp6 (109627357): U3 small nucleolar RNA-associated protein 6 [K14557]
pwp2h (109646227): periodic tryptophan protein 2 [K14558]
mphosph10 (109625144): U3 small nucleolar RNA-associated protein MPP10 [K14559]
imp3 (109639798): U3 small nucleolar ribonucleoprotein protein IMP3 [K14560]
imp4 (109633601): U3 small nucleolar ribonucleoprotein protein IMP4 [K14561]
fbl (109632142): rRNA 2'-O-methyltransferase fibrillarin [K14563; EC 2.1.1.-]
nop56 (109629194): nucleolar protein 56 [K14564]
nop58 (109640474): nucleolar protein 58 [K14565]
fcf1 (109628121): U3 small nucleolar RNA-associated protein 24 [K14566]
109637411: U3 small nucleolar RNA-associated protein 14 [K14567]
emg1 (109633325): rRNA small subunit pseudouridine methyltransferase Nep1 [K14568; EC 2.1.1.260]
bms1 (109627055): ribosome biogenesis protein BMS1 [K14569]
nvl (109639859): ribosome biogenesis ATPase [K14571]
rbm28 (109624643): nucleolar protein 4 [K14573]
sbds (109630291): ribosome maturation protein SDO1 [K14574]
109640003: ATPase family gene 2 protein homolog A [K14575]
afg2a (109646187): ATPase family gene 2 protein homolog A [K14575]
ak6 (109640159): adenylate kinase [K18532; EC 2.7.4.3]
